Organism: Orenia metallireducens. Proteins placed by automatic annotation (unreviewed entries).

Sub-pathway: prephenate from chorismate
Step 1 of 1: chorismate mutase (EC 5.4.99.5). Genes: U472_08580 (A0A1C0A779), SAMN06265827_11851 (A0A285HIJ5)
  chorismate = prephenate [RHEA:13897]

Pathway: prephenate biosynthesis (metabolic intermediate biosynthesis) in Orenia metallireducens.
